Protein biosynthesis > translation initiation > mRNA loading > mRNA poly-A-tail binding factor (PABP)
Magnolia biondii, MapMan bin assignment (PLAZA 5.0)

Identifier: 17.4.2.5
Parent bin: Protein biosynthesis > translation initiation > mRNA loading

Genes assigned to this bin (4):
- MBI01_g28997_MAGBIO
- MBI04_g13682_MAGBIO
- MBI04_g34116_MAGBIO
- MBI04_g42206_MAGBIO
